Organism: Infirmifilum uzonense 1807-2, genome GCF_000993805.1 (Crenarchaeota); 9 of 18 orthologous groups of one pathway present.

- Pgi, Glucose-6-phosphate isomerase (COG0166; EC 5.3.1.9): MA03_RS06015 (WP_052884398.1, 368 aa)
  alpha-D-glucose 6-phosphate = beta-D-fructose 6-phosphate
- RbsK, 6-phosphofructokinase, ribokinase family (COG0524; EC 2.7.1.11): MA03_RS02065 (WP_052883683.1, 311 aa), MA03_RS02090 (WP_052883687.1, 313 aa), MA03_RS05790 (WP_052884358.1, 302 aa), MA03_RS06575 (WP_052884500.1, 301 aa)
  beta-D-fructose 6-phosphate + ATP = beta-D-fructose 1,6-bisphosphate + ADP + H(+)
- FbaB, Fructose bisphosphate aldolase, class IA (COG1830; EC 4.1.2.13): MA03_RS02070 (WP_236944909.1, 273 aa), MA03_RS02210 (WP_052883710.1, 237 aa), MA03_RS05420 (WP_052884297.1, 262 aa)
  beta-D-fructose 1,6-bisphosphate = D-glyceraldehyde 3-phosphate + dihydroxyacetone phosphate
- TpiA, Triosephosphate isomerase (COG0149; EC 5.3.1.1): MA03_RS05265 (WP_052884268.1, 228 aa)
  D-glyceraldehyde 3-phosphate = dihydroxyacetone phosphate
- GapA, Glyceraldehyde-3-phosphate dehydrogenase (COG0057; EC 1.2.1.12): MA03_RS05770 (WP_052884921.1, 341 aa)
  D-glyceraldehyde 3-phosphate + phosphate + NAD(+) = (2R)-3-phospho-glyceroyl phosphate + NADH + H(+)
- Pgk, 3-phosphoglycerate kinase (COG0126; EC 2.7.2.3): MA03_RS05750 (WP_052884353.1, 412 aa)
  (2R)-3-phosphoglycerate + ATP = (2R)-3-phospho-glyceroyl phosphate + ADP
- ApgM, Phosphoglycerate mutase, BPG-independent, archaeal type (COG3635; EC 5.4.2.12): MA03_RS04510 (WP_052884133.1, 421 aa)
  (2R)-2-phosphoglycerate = (2R)-3-phosphoglycerate
- Eno, Enolase (COG0148; EC 4.2.1.11): MA03_RS00915 (WP_236944893.1, 440 aa)
  (2R)-2-phosphoglycerate = phosphoenolpyruvate + H2O
- PykF, Pyruvate kinase (COG0469; EC 2.7.1.40): MA03_RS08380 (WP_052884807.1, 462 aa)
  pyruvate + ATP = phosphoenolpyruvate + ADP + H(+)
Not found in this genome: Glk (COG0837), Hxk (COG5026), OxdD (COG2140), PfkA (COG0205), Pfk2 (COG4809), Fba (COG0191), Fba1 (COG3588), GpmA (COG0588), GpmI (COG0696)

Pathway or system: Glycolysis.
